Lipid IV(A) biosynthesis in Budvicia aquatica

Class: Glycolipid biosynthesis. Proteins placed by automatic annotation (unreviewed entries).

Sub-pathway: lipid IV(A) from (3R)-3-hydroxytetradecanoyl-[acyl-carrier-protein] and UDP-N-acetyl-alpha-D-glucosamine
Step 1 of 6: acyl-[acyl-carrier-protein]--UDP-N-acetylglucosamine O-acyltransferase (EC 2.3.1.129). Genes: lpxA (CRN84_23415, A0A2C6DS74)
  a (3R)-hydroxyacyl-[ACP] + UDP-N-acetyl-alpha-D-glucosamine = a UDP-3-O-[(3R)-3-hydroxyacyl]-N-acetyl-alpha-D-glucosamine + holo-[ACP] [RHEA:67812]
Step 2 of 6: UDP-3-O-acyl-N-acetylglucosamine deacetylase (EC 3.5.1.108). Genes: lpxC (CRN84_09925, A0A2C6DEL9)
  a UDP-3-O-[(3R)-3-hydroxyacyl]-N-acetyl-alpha-D-glucosamine + H2O = a UDP-3-O-[(3R)-3-hydroxyacyl]-alpha-D-glucosamine + acetate [RHEA:67816]
Step 3 of 6: UDP-3-O-(3-hydroxymyristoyl)glucosamine N-acyltransferase (EC 2.3.1.191). Genes: lpxD (CRN84_23425, A0A2C6DNZ0)
  a UDP-3-O-[(3R)-3-hydroxyacyl]-alpha-D-glucosamine + a (3R)-hydroxyacyl-[ACP] = a UDP-2-N,3-O-bis[(3R)-3-hydroxyacyl]-alpha-D-glucosamine + holo-[ACP] + H(+) [RHEA:53836]
  UDP-3-O-[(3R)-3-hydroxytetradecanoyl]-alpha-D-glucosamine + (3R)-hydroxytetradecanoyl-[ACP] = UDP-2-N,3-O-bis[(3R)-3-hydroxytetradecanoyl]-alpha-D-glucosamine + holo-[ACP] + H(+) [RHEA:17817]
Step 4 of 6: UDP-2,3-diacylglucosamine diphosphatase (EC 3.6.1.54). Genes: lpxH (CRN84_12570, A0A2C6DFY1)
  UDP-2-N,3-O-bis[(3R)-3-hydroxytetradecanoyl]-alpha-D-glucosamine + H2O = 2-N,3-O-bis[(3R)-3-hydroxytetradecanoyl]-alpha-D-glucosaminyl 1-phosphate + UMP + 2 H(+) [RHEA:25213]
Step 5 of 6: lipid-A-disaccharide synthase (EC 2.4.1.182). Genes: lpxB (CRN84_23410, A0A2C6DLE1)
  a lipid X + a UDP-2-N,3-O-bis[(3R)-3-hydroxyacyl]-alpha-D-glucosamine = a lipid A disaccharide + UDP + H(+) [RHEA:67828]
  2-N,3-O-bis[(3R)-3-hydroxytetradecanoyl]-alpha-D-glucosaminyl 1-phosphate + UDP-2-N,3-O-bis[(3R)-3-hydroxytetradecanoyl]-alpha-D-glucosamine = lipid A disaccharide (E. coli) + UDP + H(+) [RHEA:22668]
Step 6 of 6: tetraacyldisaccharide 4'-kinase (EC 2.7.1.130). Genes: lpxK (CRN84_19490, A0A2C6DQ64)
  a lipid A disaccharide + ATP = a lipid IVA + ADP + H(+) [RHEA:67840]
